FAD biosynthesis in Flavobacterium chilense

Class: Cofactor biosynthesis. Proteins placed by automatic annotation (unreviewed entries).

Sub-pathway: FAD from FMN
Step 1 of 1: FAD synthase (EC 2.7.7.2); riboflavin kinase (EC 2.7.1.26). Genes: SAMN05444484_102517 (A0A1M7DC57)
  FMN + ATP + H(+) = FAD + diphosphate [RHEA:17237]
  riboflavin + ATP = FMN + ADP + H(+) [RHEA:14357]
